Methylglyoxal degradation in Lasallia pustulata

Class: Secondary metabolite metabolism. Proteins placed by automatic annotation (unreviewed entries).

Sub-pathway: (R)-lactate from methylglyoxal
Step 1 of 2: lactoylglutathione lyase (EC 4.4.1.5). Genes: A0A1W5D1R3
  (R)-S-lactoylglutathione = methylglyoxal + glutathione [RHEA:19069]
Step 2 of 2: hydroxyacylglutathione hydrolase (EC 3.1.2.6). Genes: A0A1W5D8M7
  an S-(2-hydroxyacyl)glutathione + H2O = a 2-hydroxy carboxylate + glutathione + H(+) [RHEA:21864]
